Thiamine biosynthesis in Thermoanaerobacter italicus Ab9

Genome GCF_000025645.1 (Clostridia); 8 of 11 orthologous groups present.

- ThiC, 4-amino-2-methyl-5-hydroxymethylpyrimidine (HMP) synthase ThiC (COG0422; EC 4.1.99.17): THIT_RS09215 (WP_012995799.1, 432 aa)
- ThiD, Hydroxymethylpyrimidine/phosphomethylpyrimidine kinase (COG0351; EC 2.7.1.49;EC 2.7.4.7): THIT_RS03025 (WP_012994718.1, 264 aa)
- ThiS, Sulfur carrier protein ThiS (COG2104): THIT_RS02310 (WP_012994591.1, 64 aa)
- ThiE, Thiamine monophosphate synthase (COG0352; EC 2.5.1.3): THIT_RS03030 (WP_012994719.1, 209 aa)
- ThiI, Adenylyl- and sulfurtransferase ThiI (COG0301; EC 2.8.1.4): THIT_RS07455 (WP_012995488.1, 380 aa)
- ThiH, 2-iminoacetate synthase ThiH (COG1060; EC 4.1.99.19): THIT_RS02890 (WP_012994703.1, 466 aa)
- ThiM, Hydroxyethylthiazole kinase (COG2145; EC 2.7.1.50): THIT_RS03040 (WP_012994721.1, 264 aa), THIT_RS03050 (WP_012994723.1, 266 aa)
- ThiN, Thiamine pyrophosphokinase (COG1564; EC 2.7.6.2): THIT_RS06490 (WP_012995353.1, 211 aa)
Not found in this genome: ThiG (COG2022), ThiL (COG0611), ThiR (COG1992)
